Organism: Panicum hallii
Source: MapMan bin assignment (PLAZA 5.0)

Component (1):
Pahal.5G270100

Component (1):
Pahal.1G271100

MapMan bin: Cell cycle organisation > mitosis and meiosis > meiotic recombination > DNA strand exchange > RAD51c-XRCC3 accessory DSB repair heterodimer
Identifier: 13.3.5.4.3
Parent bin: Cell cycle organisation > mitosis and meiosis > meiotic recombination > DNA strand exchange
Child terms with annotated genes: Cell cycle organisation > mitosis and meiosis > meiotic recombination > DNA strand exchange > RAD51c-XRCC3 accessory DSB repair heterodimer > component RAD51C (1); Cell cycle organisation > mitosis and meiosis > meiotic recombination > DNA strand exchange > RAD51c-XRCC3 accessory DSB repair heterodimer > component XRCC3 (1)
